Pathway: Propanoate metabolism - Betta splendens (Siamese fighting fish)
KEGG pathway bspl00640
Organism: Betta splendens (Siamese fighting fish) (Eukaryotes > Animals > Fishes > other Teleostei)
The steps and any description are KEGG's general ones. This genome's genes are matched to them by orthology.
Class: Metabolism > Carbohydrate metabolism

Propanoyl-CoA metabolism, propanoyl-CoA => succinyl-CoA (module M00741, complete in this genome)
1) Propanoyl-CoA => (S)-Methylmalonyl-CoA. ATP + Propanoyl-CoA + HCO3- <=> ADP + Orthophosphate + (S)-Methylmalonyl-CoA (R01859, EC 6.4.1.3). Catalysed by propionyl-CoA carboxylase alpha subunit: pcca (114841796); propionyl-CoA carboxylase beta subunit: pccb (114848364).
2) (S)-Methylmalonyl-CoA <=> (R)-Methylmalonyl-CoA. (R)-Methylmalonyl-CoA <=> (S)-Methylmalonyl-CoA (R02765, EC 5.1.99.1). Catalysed by methylmalonyl-CoA/ethylmalonyl-CoA epimerase: mcee (114851959).
3) (R)-Methylmalonyl-CoA <=> Succinyl-CoA (R00833, EC 5.4.99.2). Catalysed by methylmalonyl-CoA mutase: mmut (114849688).

Malonate semialdehyde pathway, propanoyl-CoA => acetyl-CoA (module M00013, partly present)
1) Propanoyl-CoA <=> Propenoyl-CoA. Electron-transferring flavoprotein + Propanoyl-CoA <=> Reduced electron-transferring flavoprotein + Propenoyl-CoA (R04432, EC 1.3.8.1). Catalysed by butyryl-CoA dehydrogenase: acads (114866468). Alternatively: Propanoyl-CoA + Oxygen <=> Propenoyl-CoA + Hydrogen peroxide (R12356, EC 1.3.3.6). Catalysed by acyl-CoA oxidase: acox3 (114849178), acox1 (114855493).
2) Propenoyl-CoA <=> 3-Hydroxypropionyl-CoA. 3-Hydroxypropionyl-CoA <=> Propenoyl-CoA + H2O (R03045, EC 4.2.1.17). Catalysed by enoyl-CoA hydratase: echs1 (114841772); enoyl-CoA hydratase / 3-hydroxyacyl-CoA dehydrogenase / 3,2-trans-enoyl-CoA isomerase: ehhadh (114847834); enoyl-CoA hydratase / long-chain 3-hydroxyacyl-CoA dehydrogenase: hadhab (114848644).
3) 3-Hydroxypropionyl-CoA => 3-Hydroxypropanoate. 3-Hydroxypropanoate + CoA <=> 3-Hydroxypropionyl-CoA + H2O (R03158, EC 3.1.2.4). Catalysed by 3-hydroxyisobutyryl-CoA hydrolase: hibch (114847182).
4) 3-Hydroxypropanoate <=> 3-Oxopropanoate. Reaction R01608. No gene is listed for this step.
5) 3-Oxopropanoate => Acetyl-CoA. 3-Oxopropanoate + CoA + NAD+ <=> Acetyl-CoA + CO2 + NADH + H+ (R00705, EC 1.2.1.18, 1.2.1.27). Catalysed by malonate-semialdehyde dehydrogenase (acetylating) / methylmalonate-semialdehyde dehydrogenase: aldh6a1 (114848597), 114849337. Alternatively: 3-Oxopropanoate + CoA + NADP+ <=> Acetyl-CoA + CO2 + NADPH + H+ (R00706, EC 1.2.1.18). Catalysed by malonate-semialdehyde dehydrogenase (acetylating) / methylmalonate-semialdehyde dehydrogenase: aldh6a1, 114849337.

Further reactions
  Propanoyl-CoA <=> Propionyladenylate. Propionyladenylate + CoA <=> AMP + Propanoyl-CoA (R00926, EC 6.2.1.1, 6.2.1.17). Catalysed by acetyl-CoA synthetase: acss1 (114842138), acss2l (114845022), acss2 (114858807); propionyl-CoA synthetase: acss3 (114862506).
  Propionyladenylate <=> Propanoate. ATP + Propanoate <=> Diphosphate + Propionyladenylate (R01354, EC 6.2.1.1, 6.2.1.17). Catalysed by acetyl-CoA synthetase: acss1, acss2l, acss2; propionyl-CoA synthetase: acss3.
  Thiamin diphosphate + 2-Oxobutanoate => 2-(alpha-Hydroxypropyl)thiamine diphosphate. 2-Oxobutanoate + Thiamin diphosphate <=> 2-(alpha-Hydroxypropyl)thiamine diphosphate + CO2 (R10996, EC 1.2.4.4). Catalysed by 2-oxoisovalerate dehydrogenase E1 component subunit alpha: bckdha (114867526); 2-oxoisovalerate dehydrogenase E1 component subunit beta: bckdhb (114843324).
  2-(alpha-Hydroxypropyl)thiamine diphosphate + Enzyme N6-(lipoyl)lysine <=> Enzyme N6-(S-propyldihydrolipoyl)lysine + Thiamin diphosphate (R10997, EC 1.2.4.4). Catalysed by 2-oxoisovalerate dehydrogenase E1 component subunit alpha: bckdha; 2-oxoisovalerate dehydrogenase E1 component subunit beta: bckdhb.
  Enzyme N6-(S-propyldihydrolipoyl)lysine => Enzyme N6-(dihydrolipoyl)lysine + Propanoyl-CoA. Propanoyl-CoA + Enzyme N6-(dihydrolipoyl)lysine <=> CoA + Enzyme N6-(S-propyldihydrolipoyl)lysine (R10998, EC 2.3.1.168). Catalysed by 2-oxoisovalerate dehydrogenase E2 component (dihydrolipoyl transacylase): dbt (114853890).
  Enzyme N6-(dihydrolipoyl)lysine => Enzyme N6-(lipoyl)lysine. Enzyme N6-(dihydrolipoyl)lysine + NAD+ <=> Enzyme N6-(lipoyl)lysine + NADH + H+ (R07618, EC 1.8.1.4). Catalysed by dihydrolipoyl dehydrogenase: dldh (114857526).
  beta-Alanine <=> 3-Oxopropanoate. beta-Alanine + 2-Oxoglutarate <=> 3-Oxopropanoate + L-Glutamate (R00908, EC 2.6.1.19). Catalysed by 4-aminobutyrate aminotransferase / (S)-3-amino-2-methylpropionate transaminase: abat (114861160).
  Acetyl-CoA => Malonyl-CoA. ATP + Acetyl-CoA + HCO3- <=> ADP + Orthophosphate + Malonyl-CoA (R00742, EC 6.4.1.2). Catalysed by acetyl-CoA carboxylase / biotin carboxylase 2: acacb (114862068); acetyl-CoA carboxylase / biotin carboxylase 1: acaca (114869239).
  Malonyl-CoA => Acetyl-CoA. Malonyl-CoA <=> Acetyl-CoA + CO2 (R00233, EC 4.1.1.9). Catalysed by malonyl-CoA decarboxylase: mlycd (114857363).
  (S)-Methylmalonyl-CoA => Propanoyl-CoA. (S)-Methylmalonyl-CoA <=> Propanoyl-CoA + CO2 (R00923, EC 4.1.1.-). Catalysed by ethylmalonyl-CoA/methylmalonyl-CoA decarboxylase: echdc1 (114843697).
  (S)-Methylmalonate semialdehyde => Propanoyl-CoA. (S)-Methylmalonate semialdehyde + CoA + NAD+ <=> Propanoyl-CoA + CO2 + NADH + H+ (R00935, EC 1.2.1.27). Catalysed by malonate-semialdehyde dehydrogenase (acetylating) / methylmalonate-semialdehyde dehydrogenase: aldh6a1, 114849337.
  Succinate <=> Succinyl-CoA. GTP + Succinate + CoA <=> GDP + Orthophosphate + Succinyl-CoA (R00432, EC 6.2.1.4). Catalysed by succinyl-CoA synthetase alpha subunit: suclg1 (114852725); succinyl-CoA synthetase beta subunit: sucla2 (114847451), suclg2 (114855221).
  2-Hydroxybutanoic acid <=> 2-Oxobutanoate. 2-Hydroxybutanoic acid + NAD+ <=> 2-Oxobutanoate + NADH + H+ (R01000, EC 1.1.1.27). Catalysed by L-lactate dehydrogenase: ldhbb (114857130), ldha (114857293), ldhba (114861369).

Modules complete in this genome
  Propanoyl-CoA metabolism, propanoyl-CoA => succinyl-CoA (M00741)
